L-homocysteine biosynthesis in Cryobacterium psychrophilum

Class: Amino-acid biosynthesis. Proteins placed by automatic annotation (unreviewed entries).

Sub-pathway: L-homocysteine from S-adenosyl-L-homocysteine
Step 1 of 1: adenosylhomocysteinase (EC 3.13.2.1). Genes: ahcY (E3T53_10825, A0A4Y8KR25)
  S-adenosyl-L-homocysteine + H2O = L-homocysteine + adenosine [RHEA:21708]
